Amino sugar and nucleotide sugar metabolism - Providencia manganoxydans
KEGG pathway pmag00520
Organism: Providencia manganoxydans (Prokaryotes > Bacteria > Enterobacteria > Providencia)
The steps and any description are KEGG's general ones. This genome's genes are matched to them by orthology.
Only part of this genome's gene assignments is listed here.
Class: Metabolism > Glycan biosynthesis and metabolism

## UDP-MurNAc biosynthesis, Fru-6P => UDP-MurNAc (module M00995, complete in this genome)
(1) D-Fructose 6-phosphate => D-Glucosamine 6-phosphate. L-Glutamine + D-Fructose 6-phosphate <=> L-Glutamate + D-Glucosamine 6-phosphate (R00768, EC 2.6.1.16). Catalysed by glutamine---fructose-6-phosphate transaminase (isomerizing): glmS (JI723_00170).
(2) D-Glucosamine 6-phosphate <=> alpha-D-Glucosamine 1-phosphate. alpha-D-Glucosamine 1-phosphate <=> D-Glucosamine 6-phosphate (R02060, EC 5.4.2.10). Catalysed by phosphoglucosamine mutase: glmM (JI723_18130).
(3) alpha-D-Glucosamine 1-phosphate => N-Acetyl-alpha-D-glucosamine 1-phosphate. Acetyl-CoA + alpha-D-Glucosamine 1-phosphate <=> CoA + N-Acetyl-alpha-D-glucosamine 1-phosphate (R05332, EC 2.3.1.157). Catalysed by bifunctional UDP-N-acetylglucosamine pyrophosphorylase / glucosamine-1-phosphate N-acetyltransferase: glmU (JI723_00175).
(4) N-Acetyl-alpha-D-glucosamine 1-phosphate => UDP-N-acetyl-alpha-D-glucosamine. UTP + N-Acetyl-alpha-D-glucosamine 1-phosphate <=> Diphosphate + UDP-N-acetyl-alpha-D-glucosamine (R00416, EC 2.7.7.23). Catalysed by bifunctional UDP-N-acetylglucosamine pyrophosphorylase / glucosamine-1-phosphate N-acetyltransferase: glmU.
(5) UDP-N-acetyl-alpha-D-glucosamine => UDP-N-acetyl-3-(1-carboxyvinyl)-D-glucosamine. Phosphoenolpyruvate + UDP-N-acetyl-alpha-D-glucosamine <=> UDP-N-acetyl-3-(1-carboxyvinyl)-D-glucosamine + Orthophosphate (R00660, EC 2.5.1.7). Catalysed by UDP-N-acetylglucosamine 1-carboxyvinyltransferase: murA (JI723_16500).
(6) UDP-N-acetyl-3-(1-carboxyvinyl)-D-glucosamine => UDP-N-acetylmuramate. UDP-N-acetylmuramate + NAD+ <=> UDP-N-acetyl-3-(1-carboxyvinyl)-D-glucosamine + NADH + H+ (R03191, EC 1.3.1.98). Catalysed by UDP-N-acetylmuramate dehydrogenase: murB (JI723_19095). Alternatively: UDP-N-acetylmuramate + NADP+ <=> UDP-N-acetyl-3-(1-carboxyvinyl)-D-glucosamine + NADPH + H+ (R03192, EC 1.3.1.98). Catalysed by UDP-N-acetylmuramate dehydrogenase: murB.

## UDP-Glc biosynthesis, Glc => UDP-Glc (module M00549, complete in this genome)
(1) alpha-D-Glucose => alpha-D-Glucose 6-phosphate. Reaction R01786 or R02189.
(2) alpha-D-Glucose 6-phosphate <=> D-Glucose 1-phosphate. D-Glucose 1-phosphate <=> alpha-D-Glucose 6-phosphate (R00959, EC 5.4.2.2). Catalysed by phosphoglucomutase: pgm (JI723_13755).
(3) D-Glucose 1-phosphate <=> UDP-glucose. UTP + D-Glucose 1-phosphate <=> Diphosphate + UDP-glucose (R00289, EC 2.7.7.9). Catalysed by UTP--glucose-1-phosphate uridylyltransferase: galU (JI723_04290), galU (JI723_09685).

## Further reactions
1,6-Anhydro-N-acetyl-beta-muramate => N-Acetylmuramic acid 6-phosphate. ATP + 1,6-Anhydro-N-acetyl-beta-muramate + H2O <=> ADP + N-Acetylmuramic acid 6-phosphate (R12755, EC 2.7.1.170). Catalysed by anhydro-N-acetylmuramic acid kinase: anmK (JI723_11595).
N-Acetyl-D-glucosamine => N-Acetyl-D-glucosamine 6-phosphate. ATP + N-Acetyl-D-glucosamine <=> ADP + N-Acetyl-D-glucosamine 6-phosphate (R01201, EC 2.7.1.59). Catalysed by N-acetylglucosamine kinase: nagK (JI723_00060).
D-Fructose 6-phosphate <=> D-Mannose 6-phosphate. D-Mannose 6-phosphate <=> D-Fructose 6-phosphate (R00772, EC 5.3.1.8). Catalysed by mannose-6-phosphate isomerase: manA (JI723_10025).
alpha-D-Galactose => alpha-D-Galactose 1-phosphate. ATP + alpha-D-Galactose <=> ADP + alpha-D-Galactose 1-phosphate (R01092, EC 2.7.1.6). Catalysed by galactokinase: galK (JI723_06645).
UDP-glucose <=> UDP-alpha-D-galactose (R00291, EC 5.1.3.2). Catalysed by UDP-glucose 4-epimerase: galE (JI723_06635), galE (JI723_19445).
UDP-N-acetyl-alpha-D-glucosamine <=> UDP-N-acetyl-D-mannosamine (R00420, EC 5.1.3.14). Catalysed by UDP-N-acetylglucosamine 2-epimerase (non-hydrolysing): wecB (JI723_18720).
Chitin => N-Acetyl-D-glucosamine. Chitin + H2O <=> N-Acetyl-D-glucosamine + Chitin (R01206, EC 3.2.1.14). Catalysed by chitinase: JI723_06160.
N-Acetyl-D-glucosamine 6-phosphate => D-Glucosamine 6-phosphate. N-Acetyl-D-glucosamine 6-phosphate + H2O <=> D-Glucosamine 6-phosphate + Acetate (R02059, EC 3.5.1.25). Catalysed by N-acetylglucosamine-6-phosphate deacetylase: nagA (JI723_15265).
N-Acetyl-D-glucosamine => N-Acetyl-D-glucosamine 6-phosphate. Protein N(pi)-phospho-L-histidine + N-Acetyl-D-glucosamine <=> Protein histidine + N-Acetyl-D-glucosamine 6-phosphate (R05199, EC 2.7.1.193). Catalysed by sugar PTS system EIIA component: crr (JI723_07460).
Chitin => Chitobiose. Chitin + H2O <=> Chitobiose + Chitin (R02334, EC 3.2.1.14). Catalysed by chitinase: JI723_06160.
Chitobiose => N-Acetyl-D-glucosamine. Chitobiose + H2O <=> 2 N-Acetyl-D-glucosamine (R00022, EC 3.2.1.52). Catalysed by hexosaminidase: JI723_14210.
N-Acetylmuramic acid 6-phosphate <=> N-Acetyl-D-glucosamine 6-phosphate. (R)-Lactate + N-Acetyl-D-glucosamine 6-phosphate <=> N-Acetylmuramic acid 6-phosphate + H2O (R08555, EC 4.2.1.126). Catalysed by N-acetylmuramic acid 6-phosphate etherase: murQ (JI723_01965), murQ (JI723_14635).
N-Acetylmuramate => N-Acetylmuramic acid 6-phosphate. N-Acetylmuramate + Protein N(pi)-phospho-L-histidine <=> N-Acetylmuramic acid 6-phosphate + Protein histidine (R08559, EC 2.7.1.192). Catalysed by sugar PTS system EIIA component: crr; N-acetylmuramic acid PTS system EIICB component: murP (JI723_01960).
alpha-D-Glucose 6-phosphate <=> beta-D-Fructose 6-phosphate (R02740, EC 5.3.1.9). Catalysed by glucose-6-phosphate isomerase: pgi (JI723_02310).
alpha-D-Glucose 6-phosphate <=> D-Fructose 6-phosphate (R13199, EC 5.3.1.9). Catalysed by glucose-6-phosphate isomerase: pgi.
D-Glucose 1-phosphate <=> ADP-glucose. ATP + D-Glucose 1-phosphate <=> Diphosphate + ADP-glucose (R00948, EC 2.7.7.27). Catalysed by glucose-1-phosphate adenylyltransferase: glgC (JI723_05955), glgC (JI723_07640).
D-Glucose 1-phosphate => dTDP-glucose. dTTP + D-Glucose 1-phosphate <=> Diphosphate + dTDP-glucose (R02328, EC 2.7.7.24). Catalysed by glucose-1-phosphate thymidylyltransferase: rfbA (JI723_18705), rfbA (JI723_19385).
D-Mannose => D-Mannose 6-phosphate. Protein N(pi)-phospho-L-histidine + D-Mannose <=> Protein histidine + D-Mannose 6-phosphate (R02630, EC 2.7.1.191). Catalysed by mannose PTS system EIIAB component: manX (JI723_09440).
D-Fructose => D-Fructose 6-phosphate. ATP + D-Fructose <=> ADP + D-Fructose 6-phosphate (R00760, EC 2.7.1.4). Catalysed by fructokinase: mak (JI723_03725), JI723_05260.
D-Glucose => alpha-D-Glucose 6-phosphate. Protein N(pi)-phospho-L-histidine + D-Glucose <=> Protein histidine + alpha-D-Glucose 6-phosphate (R02738, EC 2.7.1.199). Catalysed by sugar PTS system EIIA component: crr.

## Modules complete in this genome
UDP-Glc biosynthesis, Glc => UDP-Glc (M00549)
UDP-Gal biosynthesis, Gal => UDP-Gal (M00554)
UDP-GlcNAc biosynthesis, prokaryotes, Fru-6P => UDP-GlcNAc (M00909)
UDP-MurNAc biosynthesis, Fru-6P => UDP-MurNAc (M00995)
